L-methionine biosynthesis via de novo pathway in Acidithiobacillus ferrooxidans ATCC 23270

Class: Amino-acid biosynthesis. Proteins placed by automatic annotation (unreviewed entries).

Sub-pathway: L-homocysteine from O-succinyl-L-homoserine
Step 1 of 1. Genes: metZ (AFE_2063, B7J4S3)
  O-succinyl-L-homoserine + hydrogen sulfide = L-homocysteine + succinate [RHEA:27826]

Sub-pathway: L-homoserine from L-aspartate
Step 1 of 3: aspartate kinase (EC 2.7.2.4). Genes: AFE_0407 (B7J4F0)
  L-aspartate + ATP = 4-phospho-L-aspartate + ADP [RHEA:23776]
Step 2 of 3: aspartate-semialdehyde dehydrogenase (EC 1.2.1.11). Genes: asd (AFE_2074, B7J4T4)
  L-aspartate 4-semialdehyde + phosphate + NADP(+) = 4-phospho-L-aspartate + NADPH + H(+) [RHEA:24284]

Not placed at a step:
Other members. Genes: metM (AFE_0473, B7J4L6)
